Organism: Lacunisphaera limnophila. Proteins placed by automatic annotation (unreviewed entries).

Sub-pathway: glycine from L-threonine
Step 1 of 2: L-threonine 3-dehydrogenase (EC 1.1.1.103). Genes: tdh (Verru16b_03371, A0A1D8AZG9)
  L-threonine + NAD(+) = (2S)-2-amino-3-oxobutanoate + NADH + H(+) [RHEA:13161]
Step 2 of 2: glycine C-acetyltransferase (EC 2.3.1.29). Genes: kbl (Verru16b_03372, A0A1D8AZE8)
  glycine + acetyl-CoA = (2S)-2-amino-3-oxobutanoate + CoA [RHEA:20736]

Pathway: L-threonine degradation via oxydo-reductase pathway (amino-acid degradation) in Lacunisphaera limnophila.
